Vitamins and Cofactor Biosynthesis in Deinococcus geothermalis DSM 11300
Subsystem of EMBL GEMs Deinococcus geothermalis DSM 11300, a genome-scale metabolic model of Deinococcus geothermalis DSM 11300. It holds 10 reactions and 9 genes.
The model file names no subsystems; reactions are grouped by the subsystem or pathway that their identifiers have in BiGG, VMH, KEGG or MetaCyc, so a group may be only a fragment of its pathway.

- CoA + H2O → 2 H+ + Pantetheine 4'-phosphate + Adenosine 3',5'-bisphosphate in the cytosol. Acyl Carrier Protein Synthase (EC 3.6.1.-), encoded by WP_011529957.1.
- Chorismate + H+ + IMP + Phosphoenolpyruvate → CO2 + 2 Phosphate + Pyruvate + Futalosine in the cytosol. Futalosine synthase, encoded by WP_011531219.1.
- H2O + Futalosine → Hypoxanthine + De-hypoxanthine futalosine in the cytosol. Futalosine hydrolase (EC 3.2.2.26), encoded by WP_011529593.1.
- 2 S-Adenosyl-L-methionine + 2 Flavodoxin reduced + De-hypoxanthine futalosine → 2 5'-Deoxyadenosine + 2 Flavodoxin semi oxidized + 2 L-Methionine + Cyclic de-hypoxanthine futalosine in the cytosol. Dehypoxanthinylfutalosine cyclase, encoded by WP_011531119.1 or WP_011531217.1.
- Cyclic de-hypoxanthine futalosine → 1,4-Dihydroxy-2-naphthoate + D-Glyceraldehyde in the cytosol. 1,4-dihydroxy-6-naphthoate synthase, encoded by WP_011530935.1.
- 4-Amino-5-hydroxymethyl-2-methylpyrimidine + CTP → 4-Amino-2-methyl-5-phosphomethylpyrimidine + CDP + H+ in the cytosol. Hydroxymethylpyrimidine kinase (CTP), encoded by WP_011531041.1.
- 4-Amino-5-hydroxymethyl-2-methylpyrimidine + UTP → 4-Amino-2-methyl-5-phosphomethylpyrimidine + H+ + UDP in the cytosol. Hydroxymethylpyrimidine kinase (UTP), encoded by WP_011531041.1.
- 4-Amino-5-hydroxymethyl-2-methylpyrimidine + GTP → 4-Amino-2-methyl-5-phosphomethylpyrimidine + GDP + H+ in the cytosol. Hydroxymethylpyrimidine kinase (GTP), encoded by WP_011531041.1.
- 2-C-methyl-D-erythritol 2,4-cyclodiphosphate + H+ + Ferredoxin (reduced form 4:2) → 1-hydroxy-2-methyl-2-(E)-butenyl 4-diphosphate + H2O + Ferredoxin (oxidized form 4:2) in the cytosol. 2C-methyl-D-erythritol 2,4 cyclodiphosphate dehydratase, encoded by WP_011529847.1.
- D-4'-Phosphopantothenate + CTP + L-Cysteine → N-((R)-4-Phosphopantothenoyl)-L-cysteine + CDP + H+ + Phosphate in the cytosol. Phosphopantothenate-cysteine ligase (EC 6.3.2.5), encoded by WP_083807154.1.

Genes: WP_011529957.1, WP_011530935.1, WP_011531119.1, WP_011531217.1, WP_011529593.1, WP_011531219.1, WP_011531041.1, WP_011529847.1, WP_083807154.1